One subsystem of EMBL GEMs Prevotella pallens ATCC 700821, a genome-scale metabolic model of Prevotella pallens ATCC 700821: 5 reactions.
The model file names no subsystems; reactions are grouped by the subsystem or pathway that their identifiers have in BiGG, VMH, KEGG or MetaCyc, so a group may be only a fragment of its pathway.

- ATP + 9 CoA + 7 FAD + 8 H2O + 8 NAD+ + Octadecenoate (n-C18:1) => 9 Acetyl-CoA + AMP + 7 FADH2 + 8 H+ + 8 NADH + Diphosphate in the cytosol. FAO10, no gene assigned.
- ATP + 8 CoA + 6 FAD + 7 H2O + Hexadecenoate (n-C16:1) + 7 NAD+ => 8 Acetyl-CoA + AMP + 6 FADH2 + 7 H+ + 7 NADH + Diphosphate in the cytosol. FAO11, no gene assigned.
- H2O + Phosphatidylethanolamine (dihexadecanoyl, n-C16:0) => 2-Acyl-sn-glycero-3-phosphoethanolamine (n-C16:0) + H+ + Hexadecanoate (n-C16:0) in the cytosol. PLIPA1E160 (EC 3.1.1.32), no gene assigned.
- H2O + Phosphatidylethanolamine (dioctadecanoyl, n-C18:0) => 2-Acyl-sn-glycero-3-phosphoethanolamine (n-C18:0) + H+ + Octadecanoate (n-C18:0) in the cytosol. PLIPA1E180 (EC 3.1.1.32), no gene assigned.
- ATP + 9 CoA + 8 FAD + 8 H2O + 8 NAD+ + Octadecanoate (n-C18:0) => 9 Acetyl-CoA + AMP + 8 FADH2 + 8 H+ + 8 NADH + Diphosphate in the cytosol. Fatty acid oxidation (octadecanoate), no gene assigned.

Subsystem: Fatty Acid Metabolism